# Glycosphingolipid biosynthesis - globo and isoglobo series - Podospora pseudoanserina
KEGG pathway ppsa00603
Organism: Podospora pseudoanserina (Eukaryotes > Fungi > Ascomycetes > Sordariomycetes)
Derived from the reference map by orthology, which does not show that the pathway is active here.
Class: Metabolism > Glycan biosynthesis and metabolism

Reactions
* Globotriaosylceramide => Lactosylceramide. H2O + Globotriaosylceramide <=> D-Galactose + Lactosylceramide (R05961, EC 3.2.1.22). Catalysed by alpha-galactosidase: QC764_506680, QC764_607390.
* Globoside => Globotriaosylceramide. H2O + Globoside <=> N-Acetyl-D-galactosamine + Globotriaosylceramide (R05963, EC 3.2.1.52). Catalysed by hexosaminidase: NAG1_1 (QC764_109530).
